Organism: Halpernia frigidisoli. Proteins placed by automatic annotation (unreviewed entries).

Sub-pathway: UDP-alpha-D-glucuronate from UDP-alpha-D-glucose
Step 1 of 1: UDP-glucose 6-dehydrogenase (EC 1.1.1.22). Genes: SAMN05443292_1897 (A0A1I3GKQ8)
  UDP-alpha-D-glucose + 2 NAD(+) + H2O = UDP-alpha-D-glucuronate + 2 NADH + 3 H(+) [RHEA:23596]

Pathway: UDP-alpha-D-glucuronate biosynthesis (nucleotide-sugar biosynthesis) in Halpernia frigidisoli.
